# Integrated stress response (ISR) signaling pathway - Adlercreutzia hattorii
KEGG pathway ahat04156
Organism: Adlercreutzia hattorii (Prokaryotes > Bacteria > Actinomycetota > Adlercreutzia)
Genes are placed on KEGG's reference pathway by orthology. The organism may not use every step.
Class: Cellular Processes > Cell growth and death

Genes:
- arcC-4_1 (ADCFC_05130): carbamate kinase [K04079]
- ADCFC_t00120: tRNA-Met [K14230]
- ADCFC_t00330: tRNA-Met [K14230]
- ADCFC_t00450: tRNA-Met [K14230]
- ADCFC_02660: hypothetical protein [K04043]
- rplX (ADCFC_07650): 50S ribosomal protein L24 [K04077; EC 5.6.1.7]
